Clusters of the STRING functional association network
Organism: Cryptococcus deuterogattii R265

Mixed, incl. Fatty acid beta-oxidation, and acyl-CoA dehydrogenase activity: CNBG_0398, CNBG_0703, CNBG_1368, CNBG_1423, CNBG_1458, CNBG_1380, CNBG_1713, CNBG_0762, CNBG_1820, CNBG_1392, CNBG_1547, CNBG_2002, CNBG_2052, CNBG_3070, CNBG_3543, CNBG_2657, CNBG_3698, CNBG_4187, CNBG_4275, CNBG_3562, CNBG_4682, CNBG_4847, CNBG_6132, CNBG_0069, CNBG_0504, CNBG_0969, CNBG_1414, CNBG_1449, CNBG_2124, CNBG_2449, CNBG_2539, CNBG_2744, CNBG_3374, CNBG_4008, CNBG_5029, CNBG_6139, CNBG_0226, CNBG_2321, CNBG_3216, CNBG_3226, CNBG_3546, CNBG_3775, CNBG_4641, CNBG_4651, CNBG_4681, CNBG_5196, CNBG_5866, CNBG_9544, CNBG_9149
Mixed, incl. Fatty acid beta-oxidation, and acyl-CoA dehydrogenase activity: CNBG_0398, CNBG_0703, CNBG_1368, CNBG_1423, CNBG_1458, CNBG_1713, CNBG_0762, CNBG_1820, CNBG_1392, CNBG_1547, CNBG_2052, CNBG_3070, CNBG_3543, CNBG_2657, CNBG_3698, CNBG_4187, CNBG_3562, CNBG_4682, CNBG_4847, CNBG_6132, CNBG_0069, CNBG_0504, CNBG_0969, CNBG_1449, CNBG_2124, CNBG_2449, CNBG_2539, CNBG_2744, CNBG_3374, CNBG_4008, CNBG_5029, CNBG_6139, CNBG_0226, CNBG_2321, CNBG_3216, CNBG_3226, CNBG_3546, CNBG_3775, CNBG_4651, CNBG_4681, CNBG_5196, CNBG_5866, CNBG_9544
Mixed, incl. Fatty acid beta-oxidation, and Ketone body metabolism: CNBG_0398, CNBG_0703, CNBG_1368, CNBG_1423, CNBG_1458, CNBG_0762, CNBG_1820, CNBG_1392, CNBG_2052, CNBG_3070, CNBG_3543, CNBG_2657, CNBG_3698, CNBG_4187, CNBG_3562, CNBG_4682, CNBG_4847, CNBG_6132, CNBG_0069, CNBG_0504, CNBG_0969, CNBG_1449, CNBG_2449, CNBG_2539, CNBG_2744, CNBG_3374, CNBG_4008, CNBG_5029, CNBG_0226, CNBG_2321, CNBG_3216, CNBG_3226, CNBG_3546, CNBG_3775, CNBG_4651, CNBG_4681, CNBG_5196, CNBG_5866
Fatty acid beta-oxidation, and Ketone body metabolism: CNBG_0703, CNBG_1368, CNBG_1423, CNBG_1458, CNBG_1820, CNBG_1392, CNBG_2052, CNBG_3070, CNBG_3543, CNBG_2657, CNBG_3698, CNBG_4187, CNBG_3562, CNBG_4682, CNBG_6132, CNBG_0969, CNBG_1449, CNBG_2449, CNBG_2539, CNBG_2744, CNBG_3374, CNBG_4008, CNBG_5029, CNBG_0226, CNBG_2321, CNBG_3216, CNBG_3226, CNBG_3775, CNBG_4651, CNBG_4681, CNBG_5196, CNBG_5866
Fatty acid beta-oxidation, and Ketone body metabolism: CNBG_0703, CNBG_1368, CNBG_1423, CNBG_1458, CNBG_1820, CNBG_1392, CNBG_2052, CNBG_3543, CNBG_2657, CNBG_3698, CNBG_4187, CNBG_3562, CNBG_4682, CNBG_2449, CNBG_2539, CNBG_2744, CNBG_3374, CNBG_5029, CNBG_0226, CNBG_2321, CNBG_3216, CNBG_3226, CNBG_3775, CNBG_4651, CNBG_4681, CNBG_5196
Fatty acid beta-oxidation, and Ketone body metabolism: CNBG_1423, CNBG_1458, CNBG_1392, CNBG_2052, CNBG_3543, CNBG_3698, CNBG_4187, CNBG_3562, CNBG_4682, CNBG_2449, CNBG_2539, CNBG_2744, CNBG_5029, CNBG_0226, CNBG_2321, CNBG_3216, CNBG_3226, CNBG_3775, CNBG_4651, CNBG_4681, CNBG_5196
Fatty acid beta-oxidation, and Oxidoreductase activity, acting on the CH-CH group of donors, with a flavin as acceptor: CNBG_1423, CNBG_1458, CNBG_1392, CNBG_2052, CNBG_4187, CNBG_4682, CNBG_2539, CNBG_2744, CNBG_5029, CNBG_2321, CNBG_3216, CNBG_3226, CNBG_3775
Beta oxidation of octanoyl-CoA to hexanoyl-CoA, and Thiolase, C-terminal domain: CNBG_1423, CNBG_1392, CNBG_2052, CNBG_2539, CNBG_2744, CNBG_3216
Synthesis and degradation of ketone bodies: CNBG_3543, CNBG_3698, CNBG_3562, CNBG_4651, CNBG_5196
Mixed, incl. TP53 regulates transcription of several additional cell death genes whose specific roles in p53-dependent apoptosis remain uncertain, and Short-chain dehydrogenase/reductase SDR: CNBG_0430, CNBG_0515, CNBG_0427, CNBG_1002, CNBG_2198, CNBG_1492, CNBG_2808, CNBG_2327, CNBG_3002, CNBG_4598, CNBG_4485, CNBG_4141, CNBG_3931, CNBG_4960, CNBG_4472, CNBG_6138, CNBG_6205, CNBG_1179, CNBG_2324, CNBG_3409, CNBG_1351, CNBG_3576, CNBG_4130, CNBG_4421, CNBG_9637, CNBG_9291
TP53 regulates transcription of several additional cell death genes whose specific roles in p53-dependent apoptosis remain uncertain, and KR domain: CNBG_0430, CNBG_0515, CNBG_0427, CNBG_1002, CNBG_1492, CNBG_2808, CNBG_2327, CNBG_3002, CNBG_4598, CNBG_4485, CNBG_4960, CNBG_6138, CNBG_6205, CNBG_1179, CNBG_2324, CNBG_3576, CNBG_9637
TP53 regulates transcription of several additional cell death genes whose specific roles in p53-dependent apoptosis remain uncertain, and Short-chain dehydrogenase/reductase, conserved site: CNBG_0430, CNBG_0515, CNBG_1002, CNBG_2327, CNBG_4598, CNBG_4485, CNBG_6205, CNBG_1179, CNBG_2324, CNBG_3576
Zinc-binding dehydrogenase, and Trans-enoyl reductase-like: CNBG_0515, CNBG_2327, CNBG_6205, CNBG_1179, CNBG_3576
Short-chain dehydrogenase/reductase, conserved site, and Trans-enoyl reductase-like: CNBG_0430, CNBG_1002, CNBG_4598, CNBG_4485, CNBG_2324
Mixed, incl. Protein destabilization, and Gluconolactonase activity: CNBG_2198, CNBG_4141, CNBG_3931, CNBG_4472, CNBG_1351, CNBG_4130
Mixed, incl. NMS complex, and Basic region leucin zipper: CNBG_0073, CNBG_1250, CNBG_0772, CNBG_2130, CNBG_2728, CNBG_3992, CNBG_4800, CNBG_5643, CNBG_4842, CNBG_6087, CNBG_1484, CNBG_5494, CNBG_0206, CNBG_5336
Mixed, incl. Alcohol dehydrogenase GroES-like domain, and beta-Alanine metabolism: CNBG_0548, CNBG_0365, CNBG_0440, CNBG_0980, CNBG_0995, CNBG_1818, CNBG_2133, CNBG_1137, CNBG_2838, CNBG_1937, CNBG_2933, CNBG_2860, CNBG_2998, CNBG_3063, CNBG_3343, CNBG_3518, CNBG_2992, CNBG_3167, CNBG_3814, CNBG_3919, CNBG_4553, CNBG_4568, CNBG_4655, CNBG_5028, CNBG_5383, CNBG_5428, CNBG_4492, CNBG_4577, CNBG_0649, CNBG_2079, CNBG_2699, CNBG_2849, CNBG_3549, CNBG_3569, CNBG_4188, CNBG_3878, CNBG_4304, CNBG_4494, CNBG_4874, CNBG_5772, CNBG_0301, CNBG_0646, CNBG_1196, CNBG_2491, CNBG_2996, CNBG_3326, CNBG_3985, CNBG_4576, CNBG_4751, CNBG_4876, CNBG_5096
Mixed, incl. beta-Alanine metabolism, and Alcohol dehydrogenase GroES-like domain: CNBG_0548, CNBG_0365, CNBG_0995, CNBG_1818, CNBG_2133, CNBG_1137, CNBG_1937, CNBG_2933, CNBG_2860, CNBG_3343, CNBG_2992, CNBG_3167, CNBG_3814, CNBG_4568, CNBG_4655, CNBG_5028, CNBG_5428, CNBG_4577, CNBG_0649, CNBG_2079, CNBG_2699, CNBG_2849, CNBG_3549, CNBG_4188, CNBG_4304, CNBG_4494, CNBG_0646, CNBG_1196, CNBG_3985, CNBG_4576, CNBG_4751
Mixed, incl. Ethanol oxidation, and Alcohol dehydrogenase (NAD+) activity: CNBG_0365, CNBG_0995, CNBG_1137, CNBG_1937, CNBG_2992, CNBG_5028, CNBG_4577, CNBG_0649, CNBG_2079, CNBG_2699, CNBG_3549, CNBG_4188, CNBG_0646
Ethanol oxidation, and Methylmalonate-semialdehyde dehydrogenase: CNBG_1137, CNBG_1937, CNBG_5028, CNBG_4577, CNBG_2699
Ndc80 complex, and Monopolar spindle attachment to meiosis I kinetochore: CNBG_1250, CNBG_2130, CNBG_3992, CNBG_1484, CNBG_5336
Cinnamyl alcohol dehydrogenase-like, and Alcohol dehydrogenase (NAD+) activity: CNBG_0365, CNBG_0995, CNBG_2992, CNBG_2079, CNBG_3549, CNBG_4188
beta-Alanine metabolism, and Flavin amine oxidase: CNBG_0548, CNBG_2133, CNBG_3814, CNBG_4568, CNBG_4655, CNBG_5428, CNBG_4304, CNBG_1196, CNBG_3985, CNBG_4576, CNBG_4751
Mixed, incl. Serotonin and melatonin biosynthesis, and Spermine metabolic process: CNBG_3814, CNBG_4568, CNBG_5428, CNBG_4304, CNBG_1196, CNBG_4751
Formation of xylulose-5-phosphate, and Ubiquitin-dependent endocytosis: CNBG_0440, CNBG_0980, CNBG_2998, CNBG_3518, CNBG_3919, CNBG_4553, CNBG_4492, CNBG_3569, CNBG_3878, CNBG_5772, CNBG_0301, CNBG_2491, CNBG_2996, CNBG_3326
Formation of xylulose-5-phosphate: CNBG_0440, CNBG_3919, CNBG_3878, CNBG_5772, CNBG_0301
Mixed, incl. Ubiquitin-dependent endocytosis, and UDP-glucose/GDP-mannose dehydrogenase family, NAD binding domain: CNBG_0980, CNBG_2998, CNBG_3569, CNBG_2491, CNBG_2996
Mixed, incl. KR domain, and Phosphatidylinositol transfer activity: CNBG_0180, CNBG_0190, CNBG_0685, CNBG_0027, CNBG_1378, CNBG_0667, CNBG_0727, CNBG_0932, CNBG_1397, CNBG_1722, CNBG_3180, CNBG_3275, CNBG_3578, CNBG_2692, CNBG_3937, CNBG_4595, CNBG_5850, CNBG_5252, CNBG_1439, CNBG_2739, CNBG_4454, CNBG_0086, CNBG_0371, CNBG_0516, CNBG_2431, CNBG_2536, CNBG_4311
Mixed, incl. Wax and plasmalogen biosynthesis, and Phosphatidylinositol transfer activity: CNBG_0180, CNBG_0190, CNBG_0685, CNBG_0027, CNBG_0667, CNBG_0932, CNBG_1397, CNBG_1722, CNBG_3180, CNBG_3275, CNBG_3578, CNBG_4595, CNBG_5850, CNBG_5252, CNBG_1439, CNBG_2739, CNBG_4454, CNBG_0086, CNBG_0371, CNBG_0516, CNBG_2431, CNBG_4311
Mixed, incl. Phosphatidylinositol transfer activity, and RA biosynthesis pathway: CNBG_0685, CNBG_0027, CNBG_0667, CNBG_3180, CNBG_3275, CNBG_3578, CNBG_4595, CNBG_5252, CNBG_1439, CNBG_4454, CNBG_0371, CNBG_0516, CNBG_2431, CNBG_4311
Phosphatidylinositol transfer activity, and Wax and plasmalogen biosynthesis: CNBG_0027, CNBG_0667, CNBG_3578, CNBG_5252, CNBG_4454, CNBG_0371, CNBG_0516, CNBG_2431
Mixed, incl. Lipid particle organization, and Short chain dehydrogenase: CNBG_0685, CNBG_3180, CNBG_3275, CNBG_4595, CNBG_4311
Mixed, incl. Basic-leucine zipper domain superfamily, and JNK (c-Jun kinases) phosphorylation and  activation mediated by activated human TAK1: CNBG_0073, CNBG_0772, CNBG_5643, CNBG_4842, CNBG_6087, CNBG_5494
Mixed, incl. Methyltransferase domain, and Ribokinase-like: CNBG_1378, CNBG_0727, CNBG_2692, CNBG_3937, CNBG_2536
NADH:flavin oxidoreductase / NADH oxidase family, and mRNA 3-UTR AU-rich region binding: CNBG_0022, CNBG_0682, CNBG_5545, CNBG_0404, CNBG_5579
Methylglyoxal metabolic process, and START-like domain superfamily: CNBG_4099, CNBG_2244, CNBG_0696, CNBG_2826, CNBG_5081
Mixed, incl. Cytochrome P450 - arranged by substrate type, and Mediator complex: CNBG_0158, CNBG_0208, CNBG_0458, CNBG_0520, CNBG_0863, CNBG_0650, CNBG_0795, CNBG_1318, MED4, CNBG_1753, CNBG_2410, CNBG_2450, MED10, MED17, CNBG_1897, CNBG_2875, CNBG_2332, CNBG_3408, CNBG_3573, CNBG_3585, CNBG_2817, CNBG_3187, CNBG_4328, CNBG_3969, CNBG_4765, CNBG_5388, CNBG_5445, CNBG_4837, CNBG_5756, CNBG_5771, CNBG_5710, CNBG_5870, CNBG_5027, CNBG_5112, CNBG_5747, MED6, CNBG_1034, CNBG_1469, CNBG_3574, CNBG_3649, CNBG_4203, CNBG_4284, CNBG_4799, CNBG_0956, CNBG_1051, CNBG_1531, CNBG_1691, CNBG_2821, CNBG_3311, CNBG_3491, CNBG_4030, CNBG_4150, CNBG_5386, CNBG_5481, CNBG_9645, CNBG_9658, CNBG_9431, CNBG_9241
Mediator complex, and Cytochrome P450 - arranged by substrate type: CNBG_0158, CNBG_0458, CNBG_0520, CNBG_0863, CNBG_0795, CNBG_1318, MED4, CNBG_1753, CNBG_2410, MED10, MED17, CNBG_1897, CNBG_2875, CNBG_3408, CNBG_3573, CNBG_3585, CNBG_3187, CNBG_3969, CNBG_4765, CNBG_5388, CNBG_5445, CNBG_4837, CNBG_5771, CNBG_5710, CNBG_5870, CNBG_5027, CNBG_5112, CNBG_5747, MED6, CNBG_1034, CNBG_1469, CNBG_3574, CNBG_3649, CNBG_4203, CNBG_4284, CNBG_4799, CNBG_0956, CNBG_1051, CNBG_1531, CNBG_1691, CNBG_2821, CNBG_3311, CNBG_3491, CNBG_4030, CNBG_4150, CNBG_5481, CNBG_9645, CNBG_9658, CNBG_9431, CNBG_9241
Mediator complex, and Cytochrome P450 - arranged by substrate type: CNBG_0158, CNBG_0458, CNBG_0520, CNBG_0795, MED4, CNBG_1753, MED10, MED17, CNBG_1897, CNBG_3573, CNBG_3187, CNBG_4765, CNBG_5445, CNBG_4837, CNBG_5771, CNBG_5710, CNBG_5870, CNBG_5027, CNBG_5112, CNBG_5747, MED6, CNBG_1469, CNBG_3574, CNBG_3649, CNBG_4203, CNBG_4284, CNBG_4799, CNBG_0956, CNBG_1051, CNBG_1531, CNBG_3311, CNBG_3491, CNBG_4150, CNBG_5481, CNBG_9431, CNBG_9241
Mediator complex, and Cytochrome P450 - arranged by substrate type: CNBG_0158, CNBG_0458, CNBG_0795, MED4, CNBG_1753, MED10, MED17, CNBG_1897, CNBG_3573, CNBG_3187, CNBG_4765, CNBG_5445, CNBG_4837, CNBG_5771, CNBG_5710, CNBG_5027, CNBG_5112, MED6, CNBG_1469, CNBG_3574, CNBG_3649, CNBG_4203, CNBG_4284, CNBG_4799, CNBG_0956, CNBG_1051, CNBG_1531, CNBG_3491, CNBG_4150, CNBG_5481, CNBG_9241
